# Chlorocyclohexane and chlorobenzene degradation - Chloracidobacterium sp. MS 40/45
KEGG pathway chlo00361
Organism: Chloracidobacterium sp. MS 40/45 (Prokaryotes > Bacteria > Acidobacteriota > Chloracidobacterium)
Derived from the reference map by orthology, which does not show that the pathway is active here.
Class: Metabolism > Xenobiotics biodegradation and metabolism

[Reactions]
  1,3,4,6-Tetrachloro-1,4-cyclohexadiene => 2,4,5-Trichloro-2,5-cyclohexadiene-1-ol. 1,3,4,6-Tetrachloro-1,4-cyclohexadiene + H2O <=> 2,4,5-Trichloro-2,5-cyclohexadiene-1-ol + Hydrochloric acid (R05369, EC 3.8.1.5). Catalysed by haloalkane dehalogenase: J8C02_04600.
  2,4,5-Trichloro-2,5-cyclohexadiene-1-ol => 2,5-Dichloro-2,5-cyclohexadiene-1,4-diol. 2,4,5-Trichloro-2,5-cyclohexadiene-1-ol + H2O <=> 2,5-Dichloro-2,5-cyclohexadiene-1,4-diol + Hydrochloric acid (R05370, EC 3.8.1.5). Catalysed by haloalkane dehalogenase: J8C02_04600.
  2,5-Dichloro-carboxymethylenebut-2-en-4-olide => 2,5-Dichloro-4-oxohex-2-enedioate. 2,5-Dichloro-carboxymethylenebut-2-en-4-olide + H2O <=> 2,5-Dichloro-4-oxohex-2-enedioate (R06835, EC 3.1.1.45). Catalysed by carboxymethylenebutenolidase: J8C02_06125, J8C02_13215.
  cis-2-Chloro-4-carboxymethylenebut-2-en-1,4-olide => 2-Chloromaleylacetate. cis-2-Chloro-4-carboxymethylenebut-2-en-1,4-olide + H2O <=> 2-Chloromaleylacetate (R05511, EC 3.1.1.45). Catalysed by carboxymethylenebutenolidase: J8C02_06125, J8C02_13215.
  trans-4-Carboxymethylenebut-2-en-4-olide => 2-Maleylacetate. trans-4-Carboxymethylenebut-2-en-4-olide + H2O <=> 2-Maleylacetate (R06838, EC 3.1.1.45). Catalysed by carboxymethylenebutenolidase: J8C02_06125, J8C02_13215.
  cis-4-Carboxymethylenebut-2-en-4-olide => 2-Maleylacetate. cis-4-Carboxymethylenebut-2-en-4-olide + H2O <=> 2-Maleylacetate (R03893, EC 3.1.1.45). Catalysed by carboxymethylenebutenolidase: J8C02_06125, J8C02_13215.
  Protoanemonin => cis-Acetylacrylate. Protoanemonin + H2O <=> cis-Acetylacrylate (R05510, EC 3.1.1.45). Catalysed by carboxymethylenebutenolidase: J8C02_06125, J8C02_13215.
  beta-1,2,3,4,5,6-Hexachlorocyclohexane => beta-2,3,4,5,6-Pentachlorocyclohexanol. beta-1,2,3,4,5,6-Hexachlorocyclohexane + H2O <=> beta-2,3,4,5,6-Pentachlorocyclohexanol + Hydrochloric acid (R07669, EC 3.8.1.5). Catalysed by haloalkane dehalogenase: J8C02_04600.
  beta-2,3,4,5,6-Pentachlorocyclohexanol => beta-2,3,5,6-Tetrachloro-1,4-cyclohexanediol. beta-2,3,4,5,6-Pentachlorocyclohexanol + H2O <=> beta-2,3,5,6-Tetrachloro-1,4-cyclohexanediol + Hydrochloric acid (R07670, EC 3.8.1.5). Catalysed by haloalkane dehalogenase: J8C02_04600.
  2,3,5-Trichlorodienelactone => 2,3,5-Trichloromaleylacetate. 2,3,5-Trichlorodienelactone + H2O <=> 2,3,5-Trichloromaleylacetate (R09136, EC 3.1.1.45). Catalysed by carboxymethylenebutenolidase: J8C02_06125, J8C02_13215.
